adenine and adenosine salvage II

Organism: Cucumis melo
Source: MuskmelonCyc enzyme list, placed on PMN pathways by enzyme name (computationally predicted pathway/genome database)

Reactions in order:
1. H2O + adenosine => D-ribofuranose + adenine (EC 3.2.2.7; ADENOSINE-NUCLEOSIDASE-RXN)
   enzyme: adenosine nucleosidase, encoded by MELO3C015361.2, MELO3C006594.2
2. adenine + 5-phospho-α-D-ribose 1-diphosphate => AMP + diphosphate (EC 2.4.2.7; ADENPRIBOSYLTRAN-RXN)
   enzyme: adenine phosphoribosyltransferase, encoded by MELO3C013962.2, MELO3C005556.2, MELO3C011270.2, MELO3C010812.2

Genes (6): MELO3C015361.2, MELO3C006594.2, MELO3C013962.2, MELO3C005556.2, MELO3C011270.2, MELO3C010812.2

Identifier: PWY-6605
Synonyms: adenosine nucleosides salvage II
Pathway class: Adenine and Adenosine Salvage
Linked pathways: adenosine -> adenosine nucleotides degradation II
Evidence in the reference record: experimental

Summary (from the reference record of this pathway):
Adenosine nucleotides can be synthesized de novo. In that route AMP (AMP) is synthesized via inosine-5'-phosphate (IMP) and adenylo-succinate, which is converted to AMP by the action of adenylosuccinate lyase (see adenosine nucleotides de novo biosynthesis). Note that the free base adenine or the ribonucleoside adenosine are not produced via the de novo pathway. Many organisms can also recycle adenosine nucleotides by a combination of degradation and salvage pathways. The degradation pathways are responsible for the conversion of the nucleotides to the nucleoside (adenosine) and free base form (adenine), and further degradation to compounds that can be catabolized to basic building blocks (for example, see adenosine nucleotides degradation II). The pathway described here is found in both prokaryotic and eukaryotic organisms. In it the purine nucleoside is first hydrolyzed to ribose and an adenine base by nucleoside hydrolases. The bases are then converted to the mononucleotide form AMP by adenine-guanine phosphoribosyltransferase, which utilizes 5-phospho-α-D-ribose 1-diphosphate. The pathway has been described in both prokaryotes [PMID 4328693, 11027694] and green plants [PMID 861230, 12010467]. Other routes from adenosine to AMP are described in adenine and adenosine salvage I and adenine and adenosine salvage VI.
